A KEGG organism pathway
Organism: Oceanithermus profundus (Prokaryotes > Bacteria > Deinococcota > Oceanithermus)
Projected from a reference pathway through KEGG orthologs, so not all of it need apply to this organism.

## Reaction sequence 1
Step 1: L-Aspartate => 4-Phospho-L-aspartate. ATP + L-Aspartate <=> ADP + 4-Phospho-L-aspartate (R00480, EC 2.7.2.4). Catalysed by aspartate kinase: Ocepr_1316.
Step 2: 4-Phospho-L-aspartate => L-Aspartate 4-semialdehyde. L-Aspartate 4-semialdehyde + Orthophosphate + NADP+ <=> 4-Phospho-L-aspartate + NADPH + H+ (R02291, EC 1.2.1.11). Catalysed by aspartate-semialdehyde dehydrogenase: Ocepr_1018.
Step 3: L-Aspartate 4-semialdehyde <=> L-Homoserine. L-Homoserine + NAD+ <=> L-Aspartate 4-semialdehyde + NADH + H+ (R01773, EC 1.1.1.3). Catalysed by homoserine dehydrogenase: Ocepr_1317. Alternatively: L-Homoserine + NADP+ <=> L-Aspartate 4-semialdehyde + NADPH + H+ (R01775, EC 1.1.1.3). Catalysed by homoserine dehydrogenase: Ocepr_1317.
Step 4: L-Homoserine => O-Phospho-L-homoserine. ATP + L-Homoserine <=> ADP + O-Phospho-L-homoserine (R01771, EC 2.7.1.39). Catalysed by homoserine kinase: Ocepr_1493.
Step 5: O-Phospho-L-homoserine => L-Threonine. O-Phospho-L-homoserine + H2O <=> L-Threonine + Orthophosphate (R01466, EC 4.2.3.1). Catalysed by threonine synthase: Ocepr_1318.

## Reaction sequence 2
Step 1: Glycine + Lipoylprotein <=> [Protein]-S8-aminomethyldihydrolipoyllysine + CO2 (R03425, EC 1.4.4.2). Catalysed by glycine cleavage system P protein (glycine dehydrogenase) subunit 1: Ocepr_1641; glycine cleavage system P protein (glycine dehydrogenase) subunit 2: Ocepr_1640.
Step 2: [Protein]-S8-aminomethyldihydrolipoyllysine + Tetrahydrofolate <=> Dihydrolipoylprotein + 5,10-Methylenetetrahydrofolate + Ammonia (R04125, EC 2.1.2.10). Catalysed by glycine cleavage system T protein (aminomethyltransferase): Ocepr_1643.
Step 3: Dihydrolipoylprotein => Lipoylprotein. Dihydrolipoylprotein + NAD+ <=> Lipoylprotein + NADH + H+ (R03815, EC 1.8.1.4). Catalysed by dihydrolipoyl dehydrogenase: Ocepr_1753.
Step 4: From the substrate of step 2: Glycine + Tetrahydrofolate => Ammonia + 5,10-Methylenetetrahydrofolate. Glycine + Tetrahydrofolate + NAD+ <=> 5,10-Methylenetetrahydrofolate + Ammonia + CO2 + NADH + H+ (R01221, EC 1.4.1.27). Catalysed by glycine cleavage system P protein (glycine dehydrogenase) subunit 1: Ocepr_1641; glycine cleavage system P protein (glycine dehydrogenase) subunit 2: Ocepr_1640; dihydrolipoyl dehydrogenase: Ocepr_1753; glycine cleavage system T protein (aminomethyltransferase): Ocepr_1643; glycine cleavage system H protein: Ocepr_1642.

## Further reactions
* Glycine <=> L-Serine. 5,10-Methylenetetrahydrofolate + Glycine + H2O <=> Tetrahydrofolate + L-Serine (R00945, EC 2.1.2.1). Catalysed by glycine hydroxymethyltransferase: Ocepr_1502.
* L-Serine => Pyruvate. L-Serine <=> Pyruvate + Ammonia (R00220, EC 4.3.1.17, 4.3.1.19). Catalysed by L-serine dehydratase: Ocepr_1048, Ocepr_1204; threonine dehydratase: Ocepr_0388.
* 3-Phospho-D-glycerate <=> 3-Phosphonooxypyruvate. 3-Phospho-D-glycerate + NAD+ <=> 3-Phosphonooxypyruvate + NADH + H+ (R01513, EC 1.1.1.95). Catalysed by D-3-phosphoglycerate dehydrogenase / 2-oxoglutarate reductase: Ocepr_1066.
* L-Threonine <=> Glycine. L-Threonine <=> Glycine + Acetaldehyde (R00751, EC 4.1.2.48). Catalysed by threonine aldolase: Ocepr_0233.
* Glycine <=> L-2-Amino-3-oxobutanoic acid. Acetyl-CoA + Glycine <=> CoA + L-2-Amino-3-oxobutanoic acid (R00371, EC 2.3.1.29). Catalysed by glycine C-acetyltransferase: Ocepr_1812.
* Glycine <=> L-Allothreonine. L-Allothreonine <=> Glycine + Acetaldehyde (R06171, EC 4.1.2.48). Catalysed by threonine aldolase: Ocepr_0233.
* L-Threonine => 2-Oxobutanoate. L-Threonine <=> 2-Oxobutanoate + Ammonia (R00996, EC 4.3.1.19). Catalysed by threonine dehydratase: Ocepr_0388.
* L-Threonine => L-2-Amino-3-oxobutanoic acid. L-Threonine + NAD+ <=> L-2-Amino-3-oxobutanoic acid + NADH + H+ (R01465, EC 1.1.1.103). Catalysed by threonine 3-dehydrogenase: Ocepr_0996.
* L-Serine => L-Tryptophan. L-Serine + Indoleglycerol phosphate <=> L-Tryptophan + D-Glyceraldehyde 3-phosphate + H2O (R02722, EC 4.2.1.20). Catalysed by tryptophan synthase alpha chain: Ocepr_1104; tryptophan synthase beta chain: Ocepr_1103.
* D-Glycerate => 2-Phospho-D-glycerate. D-Glycerate + ATP <=> 2-Phospho-D-glycerate + ADP (R08572, EC 2.7.1.165). Catalysed by glycerate 2-kinase: Ocepr_1765.
* 2-Phospho-D-glycerate <=> 3-Phospho-D-glycerate (R01518, EC 5.4.2.12). Catalysed by 2,3-bisphosphoglycerate-independent phosphoglycerate mutase: Ocepr_0246.

The pathway described above: Glycine, serine and threonine metabolism - Oceanithermus profundus
KEGG pathway opr00260
Class: Metabolism > Amino acid metabolism

## Modules complete in this genome
* Threonine biosynthesis, aspartate => homoserine => threonine (M00018)
* Glycine cleavage system (M00621)
